Glycerol degradation via glycerol kinase pathway in Pseudomonas chlororaphis

Class: Polyol metabolism. Proteins placed by automatic annotation (unreviewed entries).

Sub-pathway: sn-glycerol 3-phosphate from glycerol
Step 1 of 1: glycerol kinase (EC 2.7.1.30). Genes: glpK (VM99_11480, A0A0G3GC10)
  glycerol + ATP = sn-glycerol 3-phosphate + ADP + H(+) [RHEA:21644]
